EMBL GEMs Paracoccus sphaerophysae HAMBI 3106: Exchange and demand reactions
Organism: Paracoccus sphaerophysae HAMBI 3106
131 reactions.

Boundary reactions, extracellular space, both ways: D-Glucose; H2O; H+; 2-Phosphoglycolate; L-Leucine; 3'-AMP; 3'-cmp; 3'-GMP; 3-Methylbutanoic acid; 3'-UMP; 4-Aminobenzoate; 4-Hydroxybenzoate; L-Alanine; Chloride; Acetaldehyde; Acetate; Choline; Phosphate; R Acetoin; Ammonium; D-Alanyl-D-alanine; D-Alanine; L-Glutamine; Glycine; L-Serine; L-Threonine; Allantoin; D Arabinose; Fe3+; L-Lysine; L-Aspartate; Potassium; Methanol; Butanol; Butyrate (n-C4:0); Benzoate; Calcium; Citrate; Magnesium; Mn2+; Co2+; Zinc; Succinate; Formate; CO2; Cu2+; Cu+; Cyanate; O2; L-Glutamate; Diacetyl; Decanoate (n-C10:0); D-Lactate; Deoxyribose; 1-deoxy-D-xylulose; D-Galacturonate; Ethanolamine; Ethanol; H2; Fe2+; Fe-enterobactin; D-Fructose; Fumarate; Sn-Glycero-3-phosphocholine; Glycerophosphoglycerol; D-Galactose; Beta D-Galactose; D-Galactonate; D Galactarate; D-Galactarate; D-Glucuronate; Glycerol 3-phosphate; Glycine betaine; Glycerol 2-phosphate; Glycolate; Glycerol; Guanine; Hydrogen sulfide; L-Histidine; 4-Hydroxyphenylacetate; Hypoxanthine; Hexanoate (n-C6:0); Taurine; Isobutyrate; Indole 3 acetaldehyde; L-Idonate; L-Isoleucine; KDO(2)-lipid IV(A); L-Lactate; D-Mannose 1-phosphate; Two linked disacharide pentapeptide murein units (uncrosslinked, middle of chain); Two disacharide linked murein units, pentapeptide crosslinked tetrapeptide (A2pm->D-ala) (middle of chain); Three disacharide linked murein units (pentapeptide crosslinked tetrapeptide (A2pm->D-ala) tetrapeptide corsslinked tetrapeptide (A2pm->D-ala)) (middle of chain); Two disacharide linked murein units, tetrapeptide corsslinked tetrapeptide (A2pm->D-ala) (middle of chain); Three disacharide linked murein units (tetrapeptide crosslinked tetrapeptide (A2pm->D-ala) & tetrapeptide corsslinked tetrapeptide (A2pm->D-ala)) (middle of chain); Two linked disacharide pentapeptide and tetrapeptide murein units (uncrosslinked, middle of chain); Two linked disacharide tetrapeptide murein units (uncrosslinked, middle of chain); Two linked disacharide tetrapeptide and tripeptide murein units (uncrosslinked, middle of chain); Two linked disacharide pentapeptide and tripeptide murein units (uncrosslinked, middle of chain); L-Methionine; Molybdate; Methanesulfonate; NMN; Nitrite; Nitrate; Undecaprenyl diphosphate galactose-rhamnose-mannose-abequose-acetyl; Octanoate (n-C8:0); Phenylacetaldehyde; Phenylacetic acid; Propionate (n-C3:0); L-Prolinylglycine; Putrescine; Pyruvate; Sulfate; Urate; L-Valine; Spermidine; Salmochelin-S4; Sulfite; Sulfur; Toluene; Thiosulfate; Uracil; Xanthine; D-Xylose.
Boundary reactions, cytosol, leaves the system: 4-Hydroxy-benzyl alcohol; 5'-deoxyribose; Bis-molybdopterin guanine dinucleotide; Heme O; Lipoate (protein bound); Siroheme.